L-lysine biosynthesis via DAP pathway in Tepidamorphus gemmatus

Class: Amino-acid biosynthesis. Proteins placed by automatic annotation (unreviewed entries).

Sub-pathway: (S)-tetrahydrodipicolinate from L-aspartate
Step 1 of 4: aspartate kinase (EC 2.7.2.4). Genes: EDC22_11262 (A0A4R3LYZ3)
  L-aspartate + ATP = 4-phospho-L-aspartate + ADP [RHEA:23776]
Step 2 of 4: aspartate-semialdehyde dehydrogenase (EC 1.2.1.11). Genes: asd (EDC22_11831, A0A4R3LTF2)
  L-aspartate 4-semialdehyde + phosphate + NADP(+) = 4-phospho-L-aspartate + NADPH + H(+) [RHEA:24284]
Step 3 of 4: 4-hydroxy-tetrahydrodipicolinate synthase (EC 4.3.3.7). Genes: dapA (EDC22_104282, A0A4R3MGN7)
  L-aspartate 4-semialdehyde + pyruvate = (2S,4S)-4-hydroxy-2,3,4,5-tetrahydrodipicolinate + H2O + H(+) [RHEA:34171]
Step 4 of 4: 4-hydroxy-tetrahydrodipicolinate reductase (EC 1.17.1.8). Genes: dapB (EDC22_103251, A0A4V2UZM5)
  (S)-2,3,4,5-tetrahydrodipicolinate + NADP(+) + H2O = (2S,4S)-4-hydroxy-2,3,4,5-tetrahydrodipicolinate + NADPH + H(+) [RHEA:35331]
  (S)-2,3,4,5-tetrahydrodipicolinate + NAD(+) + H2O = (2S,4S)-4-hydroxy-2,3,4,5-tetrahydrodipicolinate + NADH + H(+) [RHEA:35323]

Sub-pathway: LL-2,6-diaminopimelate from (S)-tetrahydrodipicolinate (succinylase route)
Step 1 of 3: 2,3,4,5-tetrahydropyridine-2,6-dicarboxylate N-succinyltransferase (EC 2.3.1.117). Genes: dapD (EDC22_108106, A0A4R3M869)
  (S)-2,3,4,5-tetrahydrodipicolinate + succinyl-CoA + H2O = (S)-2-succinylamino-6-oxoheptanedioate + CoA [RHEA:17325]
Step 3 of 3: succinyl-diaminopimelate desuccinylase (EC 3.5.1.18). Genes: dapE (EDC22_108108, A0A4R3MBH5)
  N-succinyl-(2S,6S)-2,6-diaminopimelate + H2O = (2S,6S)-2,6-diaminopimelate + succinate [RHEA:22608]

Sub-pathway: DL-2,6-diaminopimelate from LL-2,6-diaminopimelate
Step 1 of 1: diaminopimelate epimerase (EC 5.1.1.7). Genes: dapF (EDC22_10376, A0A4R3ME58)
  (2S,6S)-2,6-diaminopimelate = meso-2,6-diaminopimelate [RHEA:15393]

Sub-pathway: L-lysine from DL-2,6-diaminopimelate
Step 1 of 1: diaminopimelate decarboxylase (EC 4.1.1.20). Genes: lysA (EDC22_103137, A0A4R3MJA6)
  meso-2,6-diaminopimelate + H(+) = L-lysine + CO2 [RHEA:15101]
